A KEGG organism pathway
Organism: Colletotrichum lupini (Eukaryotes > Fungi > Ascomycetes > Sordariomycetes)
Derived from the reference map by orthology, which does not show that the pathway is active here.
Only part of this genome's gene assignments is listed here.

Interactions and regulation (reference wiring, genes placed by orthology)
Key: -> activation, -| inhibition, => induced expression, =| repressed expression, --- binding, -+- dissociation, ..> indirect effect, -/- lost interaction, ... state change.
CLUP02_17897 [CLP1] --- CLUP02_00818 [PCF11]
the complex of CLUP02_15792 [FIP1L1] + CLUP02_01492 [CPSF3] --- the complex of CLUP02_03747 [PFS2] + CLUP02_03447 [WDR82] + CLUP02_03674 [PPP1C]/CLUP02_13552 [PPP1C] + CLUP02_13933 [SSU72]

Genes
CLUP02_00315: mRNA capping enzyme [K00565; EC 2.1.1.56]
CLUP02_15252: serine/threonine-protein phosphatase PP2A catalytic subunit [K04382; EC 3.1.3.16]
CLUP02_03674: calcineurin-like phosphoesterase [K06269; EC 3.1.3.16]
CLUP02_13552: calcineurin-like phosphoesterase [K06269; EC 3.1.3.16]
CLUP02_07730: protein phosphatase 2A regulatory B subunit [K11584]
CLUP02_08907: ATP-dependent RNA helicase SUB2 [K12812; EC 5.6.2.7]
CLUP02_07264: ATP-dependent RNA helicase FAL1 [K13025; EC 5.6.2.7]
CLUP02_10546: RNA helicase [K14326; EC 5.6.2.5, 5.6.2.3]
CLUP02_14890: MIF4G domain-containing protein [K14327]
CLUP02_01401: smg-4/UPF3 family protein [K14328]
CLUP02_03485: uncharacterized protein [K14376; EC 2.7.7.19]
CLUP02_17897: pre-mRNA cleavage complex II protein Clp1 [K14399; EC 2.7.1.78]
CLUP02_00818: uncharacterized protein [K14400]
CLUP02_01492: metallo-beta-lactamase superfamily protein [K14403; EC 3.1.27.-]
CLUP02_15792: Fip1 domain-containing protein [K14405]
CLUP02_03447: WD repeat domain-containing protein [K14962]
CLUP02_03747: WD domain-containing protein [K15542]
CLUP02_13933: RNA polymerase II subunit A domain phosphatase SSU72 [K15544; EC 3.1.3.16]
CLUP02_10801: DEAD/DEAH box helicase [K18655; EC 5.6.2.7]

This pathway is mRNA surveillance pathway - Colletotrichum lupini.
KEGG pathway clup03015
Class: Genetic Information Processing > Translation
